# Olfactory transduction - Arvicola amphibius (Eurasian water vole)
KEGG pathway aamp04740
Organism: Arvicola amphibius (Eurasian water vole) (Eukaryotes > Animals > Mammals > Rodents)
Derived from the reference map by orthology, which does not show that the pathway is active here.
Class: Organismal Systems > Sensory system

## Interactions and regulation (reference wiring, genes placed by orthology)
* Key: -> activation, -| inhibition, => induced expression, =| repressed expression, --- binding, -+- dissociation, ..> indirect effect, -/- lost interaction, ... state change.
* 119799915 [OLFR] group (119799915 [OLFR], 119800439 [OLFR], 119824217 [OLFR], 119827373 [OLFR]) -> Gnal group (Gnal, Gnb1, Gng7, Gng13)
* Gnal group -> Adcy3
* Adcy3 -> 3',5'-Cyclic AMP
* 3',5'-Cyclic AMP -> Cnga2/Cnga4/Cngb1
* Calcium cation -> Ano2
* Calcium cation -> Ncald (binding/association)
* Ncald -> Gucy2d/119802524 [GUCY2D_E]
* Gucy2d/119802524 [GUCY2D_E] -> 3',5'-Cyclic GMP
* 3',5'-Cyclic GMP -> Prkg1/Prkg2; Cnga3
* Grk2/Grk3 -| 119799915 [OLFR] group (phosphorylation)
* 3',5'-Cyclic AMP -> Prkacb/Prkaca
* Prkacb/Prkaca -| 119799915 [OLFR] group (phosphorylation)
* Arrb1/Arrb2 -| 119799915 [OLFR] group (phosphorylation)
* Rgs2 -| Adcy3
* 3',5'-Cyclic GMP -> Pde2a
* Calcium cation -> Calm2 group (Calm2, Calml4, Calml3, Calm1, Calm3, 119809106 [CALM], 119815477 [CALM], 119817552 [CALM]) (binding/association)
* Calm2 group -| Cnga2/Cnga4/Cngb1
* Calm2 group -> Camk2g group (Camk2g, Camk2d, Camk2b, Camk2a); Pde1c/Pde1a/Pde1b
* Camk2g group -| Adcy3 (phosphorylation)

## Genes
* Grk2 (119824874): LOW QUALITY PROTEIN: beta-adrenergic receptor kinase 1 [K00910; EC 2.7.11.15]
* Grk3 (119825427): beta-adrenergic receptor kinase 2 isoform X1 [K00910; EC 2.7.11.15]
* Calm2 (119808332): calmodulin-2 [K02183]
* Calml4 (119808754): calmodulin-like protein 4 [K02183]
* 119809106: calmodulin-1 [K02183]
* 119815477: calmodulin-1 [K02183]
* Calml3 (119817551): calmodulin-like protein 3 [K02183]
* 119817552: calmodulin-4-like [K02183]
* Calm1 (119818370): calmodulin-1 [K02183]
* Calm3 (119821021): calmodulin-3 [K02183]
* 119799915: olfactory receptor 9I1-like [K04257]
* 119800439: olfactory receptor 4M1 [K04257]
* 119824217: olfactory receptor 5AC1-like [K04257]
* 119827373: olfactory receptor 56A3 [K04257]
* Prkacb (119800975): LOW QUALITY PROTEIN: cAMP-dependent protein kinase catalytic subunit beta [K04345; EC 2.7.11.11]
* Prkaca (119802004): cAMP-dependent protein kinase catalytic subunit alpha [K04345; EC 2.7.11.11]
* Arrb1 (119802788): beta-arrestin-1 [K04439]
* Arrb2 (119812847): beta-arrestin-2 isoform X1 [K04439]
* Camk2g (119800462): calcium/calmodulin-dependent protein kinase type II subunit gamma isoform X1 [K04515; EC 2.7.11.17]
* Camk2d (119800784): calcium/calmodulin-dependent protein kinase type II subunit delta isoform X1 [K04515; EC 2.7.11.17]
* Camk2b (119808786): calcium/calmodulin-dependent protein kinase type II subunit beta isoform X1 [K04515; EC 2.7.11.17]
* Camk2a (119814221): calcium/calmodulin-dependent protein kinase type II subunit alpha isoform X1 [K04515; EC 2.7.11.17]
* Gnb1 (119816464): guanine nucleotide-binding protein G(I)/G(S)/G(T) subunit beta-1 [K04536]
* Gng7 (119819148): guanine nucleotide-binding protein G(I)/G(S)/G(O) subunit gamma-7 [K04543]
* Gng13 (119812877): guanine nucleotide-binding protein G(I)/G(S)/G(O) subunit gamma-13 [K04547]
* Gnal (119814407): guanine nucleotide-binding protein G(olf) subunit alpha isoform X1 [K04633]
* Cnga2 (119805049): cyclic nucleotide gated channel alpha 2 [K04949]
* Cnga3 (119823757): cyclic nucleotide gated channel alpha 3 [K04950]
* Cnga4 (119822259): cyclic nucleotide gated channel alpha 4 [K04951]
* Cngb1 (119802201): cyclic nucleotide gated channel beta 1 [K04952]
* Slc8a1 (119808074): sodium/calcium exchanger 1 isoform X1 [K05849]
* Slc8a3 (119818947): sodium/calcium exchanger 3 isoform X1 [K05849]
* Slc8a2 (119820931): sodium/calcium exchanger 2 isoform X1 [K05849]
* Prkg1 (119811553): cGMP-dependent protein kinase 1 isoform X1 [K07376; EC 2.7.11.12]
* Adcy3 (119807554): adenylate cyclase type 3 isoform X1 [K08043; EC 4.6.1.1]
* 119802524: guanylate cyclase D-like [K12321; EC 4.6.1.2]
* Gucy2d (119813098): retinal guanylyl cyclase 1 [K12321; EC 4.6.1.2]
* Slc24a4 (119819291): solute carrier family 24 (sodium/potassium/calcium exchanger), member 4 [K13752]
* Pde1c (119807068): calcium/calmodulin-dependent 3',5'-cyclic nucleotide phosphodiesterase 1C isoform X1 [K13755; EC 3.1.4.17]
* Pde1a (119818682): LOW QUALITY PROTEIN: calcium/calmodulin-dependent 3',5'-cyclic nucleotide phosphodiesterase 1A [K13755; EC 3.1.4.17]
* Pde1b (119823496): calcium/calmodulin-dependent 3',5'-cyclic nucleotide phosphodiesterase 1B isoform X1 [K13755; EC 3.1.4.17]
* Rgs2 (119827688): regulator of G-protein signaling 2 [K18154]
* Pde2a (119816206): cGMP-dependent 3',5'-cyclic phosphodiesterase isoform X1 [K18283; EC 3.1.4.17]
* Prkg2 (119817224): cGMP-dependent protein kinase 2 isoform X1 [K19477; EC 2.7.11.12]
* Ano2 (119807629): anoctamin-2 [K19497]
* Ncald (119822992): neurocalcin delta [K19695]
